Aminoacyl-tRNA synthetases in Aquabacterium olei NBRC 110486

Genome GCF_003100395.1 (Betaproteobacteria); 22 of 26 orthologous groups present.

- AlaS, Alanyl-tRNA synthetase (COG0013; EC 6.1.1.7): DEH84_RS05950 (WP_109035652.1, 875 aa)
- ArgS, Arginyl-tRNA synthetase (COG0018; EC 6.1.1.19): DEH84_RS01160 (WP_109033995.1, 562 aa)
- AspS, Aspartyl-tRNA synthetase (COG0173; EC 6.1.1.12): DEH84_RS12475 (WP_109037137.1, 600 aa)
- CysS, Cysteinyl-tRNA synthetase (COG0215; EC 6.1.1.16): DEH84_RS06600 (WP_109038250.1, 461 aa)
- GatA, Asp-tRNAAsn/Glu-tRNAGln amidotransferase A subunit or related amidase (COG0154; EC 6.3.5.7): DEH84_RS04545 (WP_109038218.1, 494 aa), DEH84_RS16055 (WP_109037769.1, 518 aa), DEH84_RS18800 (WP_109038738.1, 524 aa)
- GatB, Asp-tRNAAsn/Glu-tRNAGln amidotransferase B subunit (COG0064): DEH84_RS16060 (WP_109037771.1, 492 aa)
- GatC, Asp-tRNAAsn/Glu-tRNAGln amidotransferase C subunit (COG0721): DEH84_RS16050 (WP_109037767.1, 99 aa)
- GlyS, Glycyl-tRNA synthetase beta subunit (COG0751; EC 6.1.1.14): DEH84_RS07600 (WP_109036217.1, 727 aa)
- GlyQ, Glycyl-tRNA synthetase alpha subunit (COG0752; EC 6.1.1.14): DEH84_RS07595 (WP_109036215.1, 306 aa)
- HisS, Histidyl-tRNA synthetase (COG0124; EC 6.1.1.21): DEH84_RS07670 (WP_109036242.1, 433 aa)
- IleS, Isoleucyl-tRNA synthetase (COG0060; EC 6.1.1.5): DEH84_RS13130 (WP_245932785.1, 943 aa)
- LeuS, Leucyl-tRNA synthetase (COG0495; EC 6.1.1.4): DEH84_RS16805 (WP_109038014.1, 908 aa)
- LysU, Lysyl-tRNA synthetase (class II) (COG1190; EC 6.1.1.6): DEH84_RS14855 (WP_109037551.1, 508 aa)
- MetG, Methionyl-tRNA synthetase (COG0143; EC 6.1.1.10): DEH84_RS10985 (WP_109036892.1, 691 aa)
- PheS, Phenylalanyl-tRNA synthetase alpha subunit (COG0016; EC 6.1.1.20): DEH84_RS10410 (WP_109036793.1, 349 aa)
- PheT, Phenylalanyl-tRNA synthetase beta subunit (COG0072; EC 6.1.1.20): DEH84_RS10400 (WP_109036791.1, 809 aa)
- ProS, Prolyl-tRNA synthetase (COG0442; EC 6.1.1.15): DEH84_RS02850 (WP_109034599.1, 587 aa)
- SerS, Seryl-tRNA synthetase (COG0172; EC 6.1.1.11): DEH84_RS14525 (WP_109037497.1, 439 aa)
- TrpS, Tryptophanyl-tRNA synthetase (COG0180; EC 6.1.1.2): DEH84_RS04070 (WP_109034997.1, 437 aa)
- TyrS, Tyrosyl-tRNA synthetase (COG0162; EC 6.1.1.1): DEH84_RS03175 (WP_109034705.1, 418 aa)
- ThrS, Threonyl-tRNA synthetase (COG0441; EC 6.1.1.3): DEH84_RS10430 (WP_109036794.1, 639 aa)
- ValS, Valyl-tRNA synthetase (COG0525; EC 6.1.1.9): DEH84_RS13005 (WP_109037235.1, 944 aa)
Not found in this genome: AsnS (COG0017), GRS1 (COG0423), LysS (COG1384), SepRS (COG2024)
